Organism: Halogranum amylolyticum. Proteins placed by automatic annotation (unreviewed entries).

Sub-pathway: AMP from ADP
Step 1 of 1: adenylate kinase (EC 2.7.4.3). Genes: adk (SAMN04487948_10492, A0A1H8RKN9)
  AMP + ATP = 2 ADP [RHEA:12973]

Pathway: AMP biosynthesis via salvage pathway (purine metabolism) in Halogranum amylolyticum.
